One subsystem of EMBL GEMs Zavarzinella formosa DSM 19928, a genome-scale metabolic model of Zavarzinella formosa DSM 19928: 4 reactions and 4 genes.
The model file names no subsystems; reactions are grouped by the subsystem or pathway that their identifiers have in BiGG, VMH, KEGG or MetaCyc, so a group may be only a fragment of its pathway.

- L-Alanine + H2O + NAD+ -> H+ + NADH + Ammonium + Pyruvate in the cytosol. L-alanine dehydrogenase (EC 1.4.1.1), encoded by WP_020468368.1.
- L-Glutamate 5-semialdehyde + H2O + NAD+ -> L-Glutamate + 2 H+ + NADH in the cytosol. PUTA3 (EC 1.2.1.88), encoded by WP_020472107.1.
- N2-Acetyl-L-ornithine + L-Glutamate <-> N-Acetyl-L-glutamate + Ornithine in the cytosol. Ornithine transacetylase (EC 2.3.1.35), encoded by WP_020470946.1 or WP_020471817.1.
- L-Homoserine + O-Phospho-L-serine -> O-Phospho-L-homoserine + L-Serine in the cytosol. Phosphoserine:homoserine phosphotransferase, no gene assigned.

Subsystem: Amino Acid Metabolism